Polyunsaturated fatty acid biosynthesis in Chionis minor

Class: Lipid metabolism. Proteins placed by automatic annotation (unreviewed entries).

Other members. Genes: Fads1_1 (CHIMIN_R07491, A0A7K7F254)
